Organism: Sagittula P11, genome GCF_002814095.1 (Alphaproteobacteria); 7 of 16 orthologous groups of one pathway present.

- RpoA, DNA-directed RNA polymerase, alpha subunit/40 kD subunit (COG0202): CDO87_RS07860 (WP_100928268.1, 338 aa)
- RpoB, DNA-directed RNA polymerase, beta subunit/140 kD subunit (COG0085): CDO87_RS08085 (WP_100928305.1, 1378 aa)
- RpoC, DNA-directed RNA polymerase, beta' subunit/160 kD subunit (COG0086): CDO87_RS08080 (WP_100928304.1, 1417 aa)
- RpoD, DNA-directed RNA polymerase, sigma subunit (sigma70/sigma32) (COG0568): CDO87_RS03935 (WP_100927559.1, 663 aa), CDO87_RS11795 (WP_100928955.1, 292 aa), CDO87_RS16685 (WP_100929822.1, 298 aa)
- RpoE, DNA-directed RNA polymerase specialized sigma subunit, sigma24 family (COG1595): CDO87_RS09225 (WP_100928505.1, 228 aa), CDO87_RS09630 (WP_100930907.1, 269 aa), CDO87_RS09640 (WP_100928576.1, 184 aa), CDO87_RS11020 (WP_198521865.1, 181 aa), CDO87_RS12635 (WP_254698108.1, 228 aa), CDO87_RS14660 (WP_100929463.1, 196 aa), CDO87_RS17095 (WP_100929902.1, 183 aa)
- RpoN, DNA-directed RNA polymerase specialized sigma subunit, sigma54 homolog (COG1508): CDO87_RS16395 (WP_254698176.1, 428 aa)
- RpoZ, DNA-directed RNA polymerase, subunit K/omega (COG1758): CDO87_RS06420 (WP_100928010.1, 117 aa)
Not found in this genome: RpoE (COG3343), RpoEps (COG5503), RpoF (COG1460), FliA (COG1191), RPB5 (COG2012), RPB7 (COG1095), RPB9 (COG1594), RPB11 (COG1761), RPC10 (COG1996)

Pathway or system: RNA polymerase.
